EMBL GEMs Thalassotalea crassostreae LPB0090: Murein Biosynthesis
Organism: Thalassotalea crassostreae LPB0090
12 reactions and 8 genes.
The model file names no subsystems; reactions are grouped by the subsystem or pathway that their identifiers have in BiGG, VMH, KEGG or MetaCyc, so a group may be only a fragment of its pathway.

reaction | equation | compartment | EC | gene rule | PMID
N-Acetylneuraminate pyruvate-lyase | N-Acetyl-D-mannosamine + H2O + Phosphoenolpyruvate → N-Acetylneuraminate + Phosphate | cytosol | 2.5.1.56 | WP_068547301.1 | -
Murein D,D-carboxypeptidase (murein5p3p) (periplasm) | H2O + Two linked disacharide pentapeptide and tripeptide murein units (uncrosslinked, middle of chain) → D-Alanine + Two linked disacharide tetrapeptide and tripeptide murein units (uncrosslinked, middle of chain) | periplasm | 3.4.16.4 | WP_068547504.1 | -
Murein polymerizing transglycosylase | 2 Undecaprenyl-diphospho-N-acetylmuramoyl-(N-acetylglucosamine)-L-ala-D-glu-meso-2,6-diaminopimeloyl-D-ala-D-ala [cytosol] → 2 H+ [cytosol] + 2 Undecaprenyl diphosphate [cytosol] + Two linked disacharide pentapeptide murein units (uncrosslinked, middle of chain) [periplasm] | several | - | WP_068547237.1 or WP_068547801.1 or WP_082897168.1 or (WP_068547237.1 and WP_082897107.1) or (WP_068547801.1 and WP_082897107.1) or (WP_082897107.1 and WP_082897168.1) | -
Murein crosslinking transpeptidase 1A:(A2pm->D-ala) (periplasm) | Two linked disacharide pentapeptide murein units (uncrosslinked, middle of chain) → D-Alanine + Two disacharide linked murein units, pentapeptide crosslinked tetrapeptide (A2pm->D-ala) (middle of chain) | periplasm | - | WP_068544878.1 or WP_068547237.1 or WP_068547498.1 or WP_068547801.1 | -
Murein D,D-carboxypeptidase (murein5px4p) (periplasm) | H2O + Two disacharide linked murein units, pentapeptide crosslinked tetrapeptide (A2pm->D-ala) (middle of chain) → D-Alanine + Two disacharide linked murein units, tetrapeptide corsslinked tetrapeptide (A2pm->D-ala) (middle of chain) | periplasm | 3.4.16.4 | WP_068547504.1 | -
Murein crosslinking transpeptidase 1B:(A2pm->A2pm) (periplasm) | Two linked disacharide pentapeptide murein units (uncrosslinked, middle of chain) → D-Alanyl-D-alanine + Two disacharide linked murein units, pentapeptide corsslinked tripeptide (A2pm->A2pm) (middle of chain) | periplasm | - | WP_068547237.1 or WP_068547801.1 | -
Murein L,D-carboxypeptidase (murein5px3p) (periplasm) | H2O + Two disacharide linked murein units, pentapeptide corsslinked tripeptide (A2pm->A2pm) (middle of chain) → D-Alanyl-D-alanine + Two disacharide linked murein units, tripeptide crosslinked tripeptide (A2pm->A2pm) (middle of chain) | periplasm | 3.4.17.13 | - | -
Murein D,D-carboxypeptidase (murein5p5p) (periplasm) | H2O + Two linked disacharide pentapeptide murein units (uncrosslinked, middle of chain) → D-Alanine + Two linked disacharide pentapeptide and tetrapeptide murein units (uncrosslinked, middle of chain) | periplasm | 3.4.16.4 | WP_068547504.1 | -
Murein D,D-carboxypeptidase (murein5p4p) (periplasm) | H2O + Two linked disacharide pentapeptide and tetrapeptide murein units (uncrosslinked, middle of chain) → D-Alanine + Two linked disacharide tetrapeptide murein units (uncrosslinked, middle of chain) | periplasm | 3.4.16.4 | WP_068547504.1 | -
Murein polymerizing transglycosylase 2 (three linked units) | Undecaprenyl-diphospho-N-acetylmuramoyl-(N-acetylglucosamine)-L-ala-D-glu-meso-2,6-diaminopimeloyl-D-ala-D-ala [cytosol] + Two linked disacharide pentapeptide murein units (uncrosslinked, middle of chain) [periplasm] → H+ [cytosol] + Undecaprenyl diphosphate [cytosol] + Three linked disacharide pentapeptide murein units (uncrosslinked, middle of chain) [periplasm] | several | - | WP_068547237.1 or WP_068547801.1 or WP_082897168.1 or (WP_068547237.1 and WP_082897107.1) or (WP_068547801.1 and WP_082897107.1) or (WP_082897107.1 and WP_082897168.1) | -
Murein crosslinking transpeptidase 1A:(A2pm->D-ala) (periplasm) | Three linked disacharide pentapeptide murein units (uncrosslinked, middle of chain) → 2 D-Alanine + Three disacharide linked murein units (pentapeptide crosslinked tetrapeptide (A2pm->D-ala) tetrapeptide corsslinked tetrapeptide (A2pm->D-ala)) (middle of chain) | periplasm | - | WP_068544878.1 or WP_068547237.1 or WP_068547498.1 or WP_068547801.1 | -
Murein D,D-carboxypeptidase (murein5px4px4p) (periplasm) | H2O + Three disacharide linked murein units (pentapeptide crosslinked tetrapeptide (A2pm->D-ala) tetrapeptide corsslinked tetrapeptide (A2pm->D-ala)) (middle of chain) → D-Alanine + Three disacharide linked murein units (tetrapeptide crosslinked tetrapeptide (A2pm->D-ala) & tetrapeptide corsslinked tetrapeptide (A2pm->D-ala)) (middle of chain) | periplasm | 3.4.16.4 | WP_068547504.1 | -